MapMan bin: Protein homeostasis > proteolysis > protease inhibitor activities > Cystatin protease inhibitor
Species: Chara braunii
Database: MapMan bin assignment (PLAZA 5.0)
Identifier: 19.4.6.5
Parent bin: Protein homeostasis > proteolysis > protease inhibitor activities

Genes assigned to this bin (1):
- CBR_g29808
